Phenylalanine, tyrosine and tryptophan biosynthesis - Streptomyces graminofaciens
KEGG pathway sgrf00400
Organism: Streptomyces graminofaciens (Prokaryotes > Bacteria > Actinomycetota > Streptomyces)
Genes are placed on KEGG's reference pathway by orthology. The organism may not use every step.
Class: Metabolism > Amino acid metabolism

Shikimate pathway, phosphoenolpyruvate + erythrose-4P => chorismate (module M00022, partly present):
1) Phosphoenolpyruvate + D-Erythrose 4-phosphate => 2-Dehydro-3-deoxy-D-arabino-heptonate 7-phosphate. Phosphoenolpyruvate + D-Erythrose 4-phosphate + H2O <=> 2-Dehydro-3-deoxy-D-arabino-heptonate 7-phosphate + Orthophosphate (R01826, EC 2.5.1.54). Catalysed by 3-deoxy-7-phosphoheptulonate synthase: SGFS_036790, SGFS_084830.
2) 2-Dehydro-3-deoxy-D-arabino-heptonate 7-phosphate => 3-Dehydroquinate. 2-Dehydro-3-deoxy-D-arabino-heptonate 7-phosphate <=> 3-Dehydroquinate + Orthophosphate (R03083, EC 4.2.3.4). Catalysed by 3-dehydroquinate synthase: SGFS_093020.
3) 3-Dehydroquinate <=> 3-Dehydroshikimate. 3-Dehydroquinate <=> 3-Dehydroshikimate + H2O (R03084, EC 4.2.1.10). Catalysed by 3-dehydroquinate dehydratase II: SGFS_086760.
4) 3-Dehydroshikimate <=> Shikimate. Reaction R02413. No gene is listed for this step.
5) Shikimate => Shikimate 3-phosphate. ATP + Shikimate <=> ADP + Shikimate 3-phosphate (R02412, EC 2.7.1.71). Catalysed by shikimate kinase: SGFS_093010.
6) Shikimate 3-phosphate <=> 5-O-(1-Carboxyvinyl)-3-phosphoshikimate. Phosphoenolpyruvate + Shikimate 3-phosphate <=> Orthophosphate + 5-O-(1-Carboxyvinyl)-3-phosphoshikimate (R03460, EC 2.5.1.19). Catalysed by 3-phosphoshikimate 1-carboxyvinyltransferase: SGFS_043980, SGFS_074540.
7) 5-O-(1-Carboxyvinyl)-3-phosphoshikimate => Chorismate. 5-O-(1-Carboxyvinyl)-3-phosphoshikimate <=> Chorismate + Orthophosphate (R01714, EC 4.2.3.5). Catalysed by chorismate synthase: SGFS_093000.

Tryptophan biosynthesis, chorismate => tryptophan (module M00023, partly present):
1) Chorismate => Anthranilate. Chorismate + Ammonia <=> Anthranilate + Pyruvate + H2O (R00985, EC 4.1.3.27). Catalysed by anthranilate synthase component I: SGFS_085610. Alternatively: Chorismate + L-Glutamine <=> Anthranilate + Pyruvate + L-Glutamate (R00986, EC 4.1.3.27). Catalysed by anthranilate synthase component I: SGFS_085610.
2) Anthranilate <=> N-(5-Phospho-D-ribosyl)anthranilate. N-(5-Phospho-D-ribosyl)anthranilate + Diphosphate <=> Anthranilate + 5-Phospho-alpha-D-ribose 1-diphosphate (R01073, EC 2.4.2.18). Catalysed by anthranilate phosphoribosyltransferase: SGFS_084450.
3) N-(5-Phospho-D-ribosyl)anthranilate <=> 1-(2-Carboxyphenylamino)-1-deoxy-D-ribulose 5-phosphate (R03509, EC 5.3.1.24). Catalysed by phosphoribosylanthranilate isomerase: SGFS_015990; phosphoribosyl isomerase A: SGFS_085550.
4) 1-(2-Carboxyphenylamino)-1-deoxy-D-ribulose 5-phosphate <=> Indoleglycerol phosphate. 1-(2-Carboxyphenylamino)-1-deoxy-D-ribulose 5-phosphate <=> Indoleglycerol phosphate + CO2 + H2O (R03508, EC 4.1.1.48). Catalysed by indole-3-glycerol phosphate synthase: SGFS_085650.
5) Indoleglycerol phosphate <=> L-Tryptophan. L-Serine + Indoleglycerol phosphate <=> L-Tryptophan + D-Glyceraldehyde 3-phosphate + H2O (R02722, EC 4.2.1.20). Catalysed by tryptophan synthase alpha chain: SGFS_085680; tryptophan synthase beta chain: SGFS_085670.

Phenylalanine biosynthesis, chorismate => phenylpyruvate => phenylalanine (module M00024, partly present):
1) Chorismate <=> Prephenate (R01715, EC 5.4.99.5). Catalysed by chorismate mutase: SGFS_085960; chorismate mutase: SGFS_073010, SGFS_075090; chorismate mutase: SGFS_089420.
2) Prephenate => Phenylpyruvate. Prephenate <=> Phenylpyruvate + H2O + CO2 (R01373, EC 4.2.1.51). Catalysed by prephenate dehydratase: SGFS_059160.
3) Phenylpyruvate <=> L-Phenylalanine. L-Phenylalanine + 2-Oxoglutarate <=> Phenylpyruvate + L-Glutamate (R00694, EC 2.6.1.1, 2.6.1.9). Catalysed by aspartate aminotransferase: SGFS_037360, SGFS_071740; histidinol-phosphate aminotransferase: SGFS_016940, SGFS_059360, SGFS_084380, SGFS_085510, SGFS_088250.

Tyrosine biosynthesis, chorismate => HPP => tyrosine (module M00025, partly present):
1) Chorismate <=> Prephenate. Reaction R01715 (SGFS_085960, SGFS_073010, SGFS_075090, SGFS_089420), as in step 1 of module M00024.
2) Prephenate <=> 3-(4-Hydroxyphenyl)pyruvate. Prephenate + NAD+ <=> 3-(4-Hydroxyphenyl)pyruvate + CO2 + NADH + H+ (R01728, EC 1.3.1.12). Catalysed by prephenate dehydrogenase: SGFS_089430.
3) 3-(4-Hydroxyphenyl)pyruvate <=> L-Tyrosine. L-Tyrosine + 2-Oxoglutarate <=> 3-(4-Hydroxyphenyl)pyruvate + L-Glutamate (R00734, EC 2.6.1.1, 2.6.1.9). Catalysed by aspartate aminotransferase: SGFS_037360, SGFS_071740; histidinol-phosphate aminotransferase: SGFS_016940, SGFS_059360, SGFS_084380, SGFS_085510, SGFS_088250.

Further reactions:
- L-Arogenate => L-Phenylalanine. L-Arogenate <=> L-Phenylalanine + H2O + CO2 (R00691, EC 4.2.1.51). Catalysed by prephenate dehydratase: SGFS_059160.
- 3-Dehydroshikimate => 3,4-Dihydroxybenzoate. 3-Dehydroshikimate <=> 3,4-Dihydroxybenzoate + H2O (R01627, EC 4.2.1.118). Catalysed by 3-dehydroshikimate dehydratase: SGFS_028660.
- Shikimate <=> 3-Dehydroshikimate. Shikimate + NAD+ <=> 3-Dehydroshikimate + NADH + H+ (R06847, EC 1.1.1.24). Catalysed by quinate/shikimate dehydrogenase (NAD+): SGFS_028670.
- Indoleglycerol phosphate <=> Indole. Indoleglycerol phosphate <=> Indole + D-Glyceraldehyde 3-phosphate (R02340, EC 4.2.1.20). Catalysed by tryptophan synthase alpha chain: SGFS_085680; tryptophan synthase beta chain: SGFS_085670.
- Indole => L-Tryptophan. L-Serine + Indole <=> L-Tryptophan + H2O (R00674, EC 4.2.1.20). Catalysed by tryptophan synthase alpha chain: SGFS_085680; tryptophan synthase beta chain: SGFS_085670.
- Quinate <=> 3-Dehydroquinate. Quinate + NAD+ <=> 3-Dehydroquinate + NADH + H+ (R01872, EC 1.1.1.24). Catalysed by quinate/shikimate dehydrogenase (NAD+): SGFS_028670.
